MapMan bin: Solute transport > primary active transport > ABC superfamily > ABC2 family > subfamily ABCA transporter
Species: Sequoiadendron giganteum
Database: MapMan bin assignment (PLAZA 5.0)
Identifier: 24.1.3.2.1
Parent bin: Solute transport > primary active transport > ABC superfamily > ABC2 family

Genes assigned to this bin (4):
SEGI_05329 SEGI_05801 SEGI_09837 SEGI_11874
